# alpha-Linolenic acid metabolism - Clavibacter nebraskensis
KEGG pathway cmc00592
Organism: Clavibacter nebraskensis (Prokaryotes > Bacteria > Actinomycetota > Clavibacter)
Genes are placed on KEGG's reference pathway by orthology. The organism may not use every step.
Class: Metabolism > Lipid metabolism

## Reactions
* OPC8-CoA => trans-2-Enoyl-OPC8-CoA. OPC8-CoA + FAD <=> trans-2-Enoyl-OPC8-CoA + FADH2 (R07888, EC 1.3.3.6). Catalysed by acyl-CoA oxidase: CMN_00769.
* 3-Oxo-OPC8-CoA => OPC6-CoA. OPC6-CoA + Acetyl-CoA <=> CoA + 3-Oxo-OPC8-CoA (R07891, EC 2.3.1.16). Catalysed by acetyl-CoA acyltransferase: fadA (CMN_01642).
* OPC6-CoA => trans-2-Enoyl-OPC6-CoA. OPC6-CoA + FAD <=> trans-2-Enoyl-OPC6-CoA + FADH2 (R07892, EC 1.3.3.6). Catalysed by acyl-CoA oxidase: CMN_00769.
* 3-Oxo-OPC6-CoA => OPC4-CoA. OPC4-CoA + Acetyl-CoA <=> CoA + 3-Oxo-OPC6-CoA (R07895, EC 2.3.1.16). Catalysed by acetyl-CoA acyltransferase: fadA.
* OPC4-CoA => trans-2-Enoyl-OPC4-CoA. OPC4-CoA + FAD <=> trans-2-Enoyl-OPC4-CoA + FADH2 (R07896, EC 1.3.3.6). Catalysed by acyl-CoA oxidase: CMN_00769.
* 3-Oxo-OPC4-CoA => (+)-7-Isojasmonic acid CoA. (+)-7-Isojasmonic acid CoA + Acetyl-CoA <=> CoA + 3-Oxo-OPC4-CoA (R07899, EC 2.3.1.16). Catalysed by acetyl-CoA acyltransferase: fadA.

## Compounds on the reference map, across all species
Phosphatidylcholine; (9S,13S,15Z)-12-Oxophyto-10,15-dienoate; (9Z,15Z)-(13S)-12,13-Epoxyoctadeca-9,11,15-trienoic acid; (9S,13S,15Z)-12-Oxo-10,11-dihydrophyto-15-enoate; 13(S)-HPOT; (9Z,12Z,15Z)-Octadecatrienoic acid; (-)-Jasmonic acid; 3-Hexenol; Methyl jasmonate; Stearidonic acid; Traumatic acid; Traumatin; 3-Hexenal; 12-Oxo-9(Z)-dodecenoic acid; 13(S)-HOT; (+)-7-Isojasmonic acid; (+)-7-Isomethyljasmonate; Etherolenic acid; Colnelenic acid; 9(S)-HPOT; 9-Oxononanoic acid; 3,6-Nonadienal; 9,10-EOT; 10-OPDA; 9(S)-HOT; OPC8-CoA; trans-2-Enoyl-OPC8-CoA; 3-Oxo-OPC8-CoA; OPC6-CoA; trans-2-Enoyl-OPC6-CoA; 3-Oxo-OPC6-CoA; OPC4-CoA; trans-2-Enoyl-OPC4-CoA; 3-Oxo-OPC4-CoA; (+)-7-Isojasmonic acid CoA; 2(R)-HPOT; 2(R)-HOT; Heptadecatrienal; Norlinolenic acid; Volicitin; 17-Hydroxylinolenic acid; (3Z)-Hex-3-en-1-yl acetate; 9-Hydroxy-12-oxo-10(E),15(Z)-octadecadienoic acid; 9-Hydroxy-12-oxo-15(Z)-octadecenoic acid
